Organism: Mus musculus (translated from human by orthology)
Evidence: text mining, prediction, high-throughput screens or automatic expansion of pathway diagrams; not curated as such by hand

Text-mined or predicted regulation:
- Transcription factors without a cited paper, each regulates transcription of [this gene product]: Cebpa, Ctcf, E2f1, E2f4, Esr1, Ets1, Foxa1, Gata2, Hnf4a, Stat1, Tfap2c [PAZAR, DoRothEA confidence D]; Fos [ENCODE-proximal, PAZAR, DoRothEA confidence D]

Target: Parp4
Identifier: E9PYK3
Protein name: Protein mono-ADP-ribosyltransferase PARP4